Protein biosynthesis > organelle machinery > mitochondrial ribosome > large ribosomal subunit proteome > component mtRPL24
Triticum dicoccoides, MapMan bin assignment (PLAZA 5.0)

Identifier: 17.7.1.1.23
Parent bin: Protein biosynthesis > organelle machinery > mitochondrial ribosome > large ribosomal subunit proteome

Genes assigned to this bin (2):
- LOC119286194 (50S ribosomal protein L24-like)
- LOC119295618 (50S ribosomal protein L24-like)
